L-arginine biosynthesis in Bifidobacterium xylocopae

Class: Amino-acid biosynthesis. Proteins placed by automatic annotation (unreviewed entries).

Sub-pathway: carbamoyl phosphate from bicarbonate
Step 1 of 1: carbamoyl-phosphate synthase (glutamine-hydrolyzing) (EC 6.3.5.5). Genes: carA (CRD59_00160, A0A366KDZ9)
  hydrogencarbonate + L-glutamine + 2 ATP + H2O = carbamoyl phosphate + L-glutamate + 2 ADP + phosphate + 2 H(+) [RHEA:18633]
  L-glutamine + H2O = L-glutamate + NH4(+) [RHEA:15889]
Step 1 of 1: carbamoyl-phosphate synthase (glutamine-hydrolyzing) (EC 6.3.5.5); carbamoyl-phosphate synthase (ammonia) (EC 6.3.4.16). Genes: carB (CRD59_00165, A0A366KDW6)
  hydrogencarbonate + L-glutamine + 2 ATP + H2O = carbamoyl phosphate + L-glutamate + 2 ADP + phosphate + 2 H(+) [RHEA:18633]
  hydrogencarbonate + NH4(+) + 2 ATP = carbamoyl phosphate + 2 ADP + phosphate + 2 H(+) [RHEA:18029]

Sub-pathway: L-arginine from L-ornithine and carbamoyl phosphate
Step 2 of 3: argininosuccinate synthase (EC 6.3.4.5). Genes: argG (CRD59_06395, A0A366KCW8)
  L-citrulline + L-aspartate + ATP = 2-(N(omega)-L-arginino)succinate + AMP + diphosphate + H(+) [RHEA:10932]
Step 3 of 3: argininosuccinate lyase (EC 4.3.2.1). Genes: argH (CRD59_06390, A0A366KCJ9)
  2-(N(omega)-L-arginino)succinate = fumarate + L-arginine [RHEA:24020]

Not placed at a step:
Other members. Genes: argR (CRD59_00460, A0A366KE33)
